Drug metabolism - other enzymes in unclassified Lachnospiraceae (metagenomic species pangenome msp_0740)
Subsystem of Gut microbiome atlas model msp_0740, a genome-scale metabolic model of unclassified Lachnospiraceae (metagenomic species pangenome msp_0740). It holds 11 reactions.
The model file names no subsystems; reactions are grouped by the subsystem or pathway that their identifiers have in BiGG, VMH, KEGG or MetaCyc, so a group may be only a fragment of its pathway.

reaction | equation | compartment | EC | gene rule | PMID
rxn11749: 5'-deoxy-5-fluorocytidine aminohydrolase | NH3 + Doxifluridine => H2O + H+ + 5'-Deoxy-5-fluorocytidine | cytosol | 3.5.4.5 | - | -
rxn11755: 5,6-dihydro-5-fluorouracil amidohydrolase | H2O + 5-Fluorodihydrouracil => H+ + 2-Fluoro-3-ureidopropionic acid | cytosol | 3.5.2.2 | - | -
rxn11756: alpha-fluoro-beta-ureidopropionic acid amidohydrolase | H2O + 2 H+ + 2-Fluoro-3-ureidopropionic acid => CO2 + NH3 + alpha-Fluoro-beta-alanine | cytosol | 3.5.1.6 | - | -
rxn11757: 5-fluorouridine:phosphate alpha-D-ribosyltransferase | Ribose 1-phosphate + 5-FU <=> Phosphate + H+ + 5-Fluorouridine | cytosol | 2.4.2.3 | - | -
rxn11760: ATP:5-fluorouridine 5'-phosphotransferase | ATP + 5-Fluorouridine <=> ADP + 5-Fluorouridine monophosphate | cytosol | 2.7.1.48 | - | -
rxn11759: 5-fluorouridine monophosphate:diphosphate | PRPP + 5-FU => PPi + 5-Fluorouridine monophosphate | cytosol | 2.4.2.10 | - | -
rxn11765: 6-thioinosine 5'-monophosphate:diphosphate | PRPP + Mercaptopurine <=> PPi + 6-Thioinosine 5'-monophosphate | cytosol | 2.4.2.8 | - | -
rxn11768: 6-thioinosine 5'-monophosphate:NAD+ oxidoreductase | H2O + NAD + 6-Thioinosine 5'-monophosphate <=> NADH + H+ + 6-Thioxanthine 5'-monophosphate | cytosol | 1.1.1.205 | - | -
rxn11766: 6-methylthiopurine 5'-monophosphate ribonucleotide:diphosphate | PRPP + 6-Methylmercaptopurine => PPi + 6-Methylthioinosine-5'-monophosphate | cytosol | 2.4.2.8 | - | -
rxn11773: 6-thioguanosine monophosphate:diphosphate | PRPP + Thioguanine <=> PPi + 6-Thioguanosine monophosphate | cytosol | 2.4.2.8 | - | -
rxn11772: 6-thioxanthine 5'-monophosphate:L-glutamine amido-ligase | PPi + AMP + L-Glutamate + H+ + 6-Thioguanosine monophosphate => H2O + ATP + L-Glutamine + 6-Thioxanthine 5'-monophosphate | cytosol | 6.3.5.2 | - | -